ecModel_batch_curated (Yeast-Species-GEMs, ec_Dekkera_bruxellensis_GEM): Galactose metabolism
Organism: Brettanomyces bruxellensis
29 reactions and 15 genes.

- H2O + maltose → 2 D-glucose in the cytoplasm. alpha-glucosidase (EC 3.2.1.10, 3.2.1.20), encoded by Dekkera_bruxellensis@Seq_3150 or A0A3F2Y3J4_DEKBR or Dekkera_bruxellensis@Seq_3790 or Dekkera_bruxellensis@Seq_4499.
- ATP + D-glucose → pmet_r_0534 in the cytoplasm. hexokinase (D-glucose:ATP) (arm), encoded by A0A3F2YAF6_DEKBR or A0A3F2XYW0_DEKBR or A0A3F2Y4Q4_DEKBR.
- 1.8618e-07 prot_A0A3F2YAF6 + pmet_r_0534 → ADP + D-glucose 6-phosphate + H+ in the cytoplasm. hexokinase (D-glucose:ATP) (No1), encoded by A0A3F2YAF6_DEKBR.
- D-glucose 6-phosphate → D-glucose 1-phosphate in the cytoplasm. phosphoglucomutase (EC 5.4.2.2), encoded by A0A3F2Y1L3_DEKBR.
- D-glucose 1-phosphate → D-glucose 6-phosphate in the cytoplasm. phosphoglucomutase (reversible) (EC 5.4.2.2), encoded by A0A3F2Y1L3_DEKBR.
- D-glucose 1-phosphate + UDP-D-galactose → alpha-D-galactose 1-phosphate + UDP-D-glucose in the cytoplasm. UDPglucose--hexose-1-phosphate uridylyltransferase (reversible) (EC 2.7.7.12), encoded by Dekkera_bruxellensis@Seq_3293.
- alpha-D-galactose 1-phosphate + H+ + UTP → diphosphate + UDP-D-galactose in the cytoplasm. galactose-1-phosphate uridylyltransferase (EC 2.7.7.12), encoded by Dekkera_bruxellensis@Seq_3293.
- UDP-D-galactose → UDP-D-glucose in the cytoplasm. UDPglucose 4-epimerase (reversible) (EC 5.1.3.2, 5.1.3.3), encoded by Dekkera_bruxellensis@Seq_4119.
- UDP-D-glucose → UDP-D-galactose in the cytoplasm. UDPglucose 4-epimerase (EC 5.1.3.2, 5.1.3.3), encoded by Dekkera_bruxellensis@Seq_4119.
- alpha-D-galactose 1-phosphate + UDP-D-glucose → D-glucose 1-phosphate + UDP-D-galactose in the cytoplasm. UDPglucose--hexose-1-phosphate uridylyltransferase (EC 2.7.7.12), encoded by Dekkera_bruxellensis@Seq_3293.
- D-glucose 1-phosphate + H+ + UTP + 2.9728e-06 prot_A0A3F2Y293 → diphosphate + UDP-D-glucose in the cytoplasm. UTP-glucose-1-phosphate uridylyltransferase (No1), encoded by A0A3F2Y293_DEKBR.
- diphosphate + UDP-D-glucose + 4.3745e-05 prot_A0A3F2Y293 → D-glucose 1-phosphate + H+ + UTP in the cytoplasm. UTP-glucose-1-phosphate uridylyltransferase (reversible) (No1), encoded by A0A3F2Y293_DEKBR.
- pmet_r_0534 + 1.8618e-07 prot_A0A3F2XYW0 → ADP + D-glucose 6-phosphate + H+ in the cytoplasm. hexokinase (D-glucose:ATP) (No2), encoded by A0A3F2XYW0_DEKBR.
- 1.8618e-07 prot_A0A3F2Y4Q4 + pmet_r_0534 → ADP + D-glucose 6-phosphate + H+ in the cytoplasm. hexokinase (D-glucose:ATP) (No3), encoded by A0A3F2Y4Q4_DEKBR.
- ATP + D-galactose → ADP + alpha-D-galactose 1-phosphate + H+ in the cytoplasm. galactokinase (EC 2.7.1.6), encoded by Dekkera_bruxellensis@Seq_4659.
- ATP + D-fructose → pmet_r_0533 in the cytoplasm. hexokinase (D-fructose:ATP) (arm), encoded by A0A3F2YAF6_DEKBR or A0A3F2Y4Q4_DEKBR.
- pmet_r_0533 + 3.1222e-08 prot_A0A3F2YAF6 → ADP + D-fructose 6-phosphate + H+ in the cytoplasm. hexokinase (D-fructose:ATP) (No1), encoded by A0A3F2YAF6_DEKBR.
- ATP + D-fructose 6-phosphate → pmet_r_0886 in the cytoplasm. phosphofructokinase (arm), encoded by A0A3F2Y005_DEKBR or A0A3F2XXQ1_DEKBR.
- pmet_r_0886 + 7.7809e-07 prot_A0A3F2Y005 → ADP + D-fructose 1,6-bisphosphate + H+ in the cytoplasm. phosphofructokinase (No1), encoded by A0A3F2Y005_DEKBR.
- pmet_r_0886 + 7.7809e-07 prot_A0A3F2XXQ1 → ADP + D-fructose 1,6-bisphosphate + H+ in the cytoplasm. phosphofructokinase (No2), encoded by A0A3F2XXQ1_DEKBR.
- pmet_r_0533 + 3.1222e-08 prot_A0A3F2Y4Q4 → ADP + D-fructose 6-phosphate + H+ in the cytoplasm. hexokinase (D-fructose:ATP) (No2), encoded by A0A3F2Y4Q4_DEKBR.
- ATP + D-mannose → pmet_r_0535 in the cytoplasm. hexokinase (D-mannose:ATP) (arm), encoded by A0A3F2YAF6_DEKBR or A0A3F2Y4Q4_DEKBR.
- 1.8618e-07 prot_A0A3F2YAF6 + pmet_r_0535 → ADP + D-mannose 6-phosphate + H+ in the cytoplasm. hexokinase (D-mannose:ATP) (No1), encoded by A0A3F2YAF6_DEKBR.
- 1.8618e-07 prot_A0A3F2Y4Q4 + pmet_r_0535 → ADP + D-mannose 6-phosphate + H+ in the cytoplasm. hexokinase (D-mannose:ATP) (No2), encoded by A0A3F2Y4Q4_DEKBR.
- ATP + sedoheptulose 7-phosphate → pmet_r_0887 in the cytoplasm. phosphofructokinase (s7p) (arm), encoded by A0A3F2Y005_DEKBR or A0A3F2XXQ1_DEKBR.
- 7.7809e-07 prot_A0A3F2Y005 + pmet_r_0887 → ADP + H+ + sedoheptulose 1,7-bisphosphate in the cytoplasm. phosphofructokinase (s7p) (No1), encoded by A0A3F2Y005_DEKBR.
- 7.7809e-07 prot_A0A3F2XXQ1 + pmet_r_0887 → ADP + H+ + sedoheptulose 1,7-bisphosphate in the cytoplasm. phosphofructokinase (s7p) (No2), encoded by A0A3F2XXQ1_DEKBR.
- alpha-D-ribose 1-phosphate(2-) → ribose-5-phosphate in the cytoplasm. phosphopentomutase (EC 5.4.2.2, 5.4.2.7), encoded by A0A3F2Y1L3_DEKBR or A0A3F2Y7F2_DEKBR.
- ribose-5-phosphate → alpha-D-ribose 1-phosphate(2-) in the cytoplasm. phosphopentomutase (reversible) (EC 5.4.2.2, 5.4.2.7), encoded by A0A3F2Y1L3_DEKBR or A0A3F2Y7F2_DEKBR.